A KEGG organism pathway
Organism: Leadbettera azotonutricia (Prokaryotes > Bacteria > Spirochaetota > Leadbettera)
The steps and any description are KEGG's general ones. This genome's genes are matched to them by orthology.

Reaction sequence 1:
Step 1: D-Mannose => D-Mannose 6-phosphate. ATP + D-Mannose <=> ADP + D-Mannose 6-phosphate (R01326, EC 2.7.1.1). Catalysed by hexokinase: TREAZ_1115.
Step 2: D-Mannose 6-phosphate <=> D-Mannose 1-phosphate (R01818, EC 5.4.2.8). Catalysed by mannose-1-phosphate guanylyltransferase / phosphomannomutase: TREAZ_0676.
Step 3: D-Mannose 1-phosphate <=> GDP-mannose. GTP + D-Mannose 1-phosphate <=> Diphosphate + GDP-mannose (R00885, EC 2.7.7.13). Catalysed by mannose-1-phosphate guanylyltransferase: TREAZ_3149.

Reaction sequence 2 (genes listed for only part of it):
Step 1: D-Fructose 6-phosphate => D-Glucosamine 6-phosphate. L-Glutamine + D-Fructose 6-phosphate <=> L-Glutamate + D-Glucosamine 6-phosphate (R00768, EC 2.6.1.16). Catalysed by glutamine---fructose-6-phosphate transaminase (isomerizing): glmS (TREAZ_1628).
Step 2: D-Glucosamine 6-phosphate <=> alpha-D-Glucosamine 1-phosphate. Reaction R02060. No gene is listed for this step.
Step 3: alpha-D-Glucosamine 1-phosphate => N-Acetyl-alpha-D-glucosamine 1-phosphate. Reaction R05332. No gene is listed for this step.
Step 4: N-Acetyl-alpha-D-glucosamine 1-phosphate => UDP-N-acetyl-alpha-D-glucosamine. Reaction R00416. No gene is listed for this step.
Step 5: UDP-N-acetyl-alpha-D-glucosamine => UDP-N-acetyl-3-(1-carboxyvinyl)-D-glucosamine. Phosphoenolpyruvate + UDP-N-acetyl-alpha-D-glucosamine <=> UDP-N-acetyl-3-(1-carboxyvinyl)-D-glucosamine + Orthophosphate (R00660, EC 2.5.1.7). Catalysed by UDP-N-acetylglucosamine 1-carboxyvinyltransferase: murA (TREAZ_1750).
Step 6: UDP-N-acetyl-3-(1-carboxyvinyl)-D-glucosamine => UDP-N-acetylmuramate. UDP-N-acetylmuramate + NAD+ <=> UDP-N-acetyl-3-(1-carboxyvinyl)-D-glucosamine + NADH + H+ (R03191, EC 1.3.1.98). Catalysed by UDP-N-acetylmuramate dehydrogenase: murB (TREAZ_0768). Alternatively: UDP-N-acetylmuramate + NADP+ <=> UDP-N-acetyl-3-(1-carboxyvinyl)-D-glucosamine + NADPH + H+ (R03192, EC 1.3.1.98). Catalysed by UDP-N-acetylmuramate dehydrogenase: murB.

Reaction sequence 3 (genes listed for only part of it):
Step 1: alpha-D-Glucose => alpha-D-Glucose 6-phosphate. ATP + alpha-D-Glucose <=> ADP + alpha-D-Glucose 6-phosphate (R01786, EC 2.7.1.1, 2.7.1.2). Catalysed by hexokinase: TREAZ_1115; glucokinase: TREAZ_2753.
Step 2: alpha-D-Glucose 6-phosphate <=> D-Glucose 1-phosphate. D-Glucose 1-phosphate <=> alpha-D-Glucose 6-phosphate (R00959, EC 5.4.2.2). Catalysed by phosphoglucomutase: TREAZ_0938.
Step 3: D-Glucose 1-phosphate <=> UDP-glucose. Reaction R00289. No gene is listed for this step.

Further reactions:
  UDP-glucose => UDP-glucuronate. UDP-glucose + H2O + 2 NAD+ <=> UDP-glucuronate + 2 NADH + 2 H+ (R00286, EC 1.1.1.22). Catalysed by UDPglucose 6-dehydrogenase: TREAZ_0668.
  D-Fructose 6-phosphate <=> D-Mannose 6-phosphate. D-Mannose 6-phosphate <=> D-Fructose 6-phosphate (R00772, EC 5.3.1.8). Catalysed by mannose-6-phosphate isomerase: manA (TREAZ_0923).
  alpha-D-Galactose => alpha-D-Galactose 1-phosphate. ATP + alpha-D-Galactose <=> ADP + alpha-D-Galactose 1-phosphate (R01092, EC 2.7.1.6). Catalysed by galactokinase: TREAZ_0453, TREAZ_2731.
  UDP-glucose <=> UDP-alpha-D-galactose (R00291, EC 5.1.3.2). Catalysed by UDP-glucose 4-epimerase: TREAZ_0678, galE (TREAZ_1406).
  D-Glucosamine 6-phosphate => D-Fructose 6-phosphate. D-Glucosamine 6-phosphate + H2O <=> D-Fructose 6-phosphate + Ammonia (R00765, EC 3.5.99.6). Catalysed by glucosamine-6-phosphate deaminase: nagB (TREAZ_1372).
  N-Acetyl-D-glucosamine 6-phosphate => D-Glucosamine 6-phosphate. N-Acetyl-D-glucosamine 6-phosphate + H2O <=> D-Glucosamine 6-phosphate + Acetate (R02059, EC 3.5.1.25). Catalysed by N-acetylglucosamine-6-phosphate deacetylase: nagA (TREAZ_1371).
  D-Glucosamine => D-Glucosamine 6-phosphate. ATP + D-Glucosamine <=> ADP + D-Glucosamine 6-phosphate (R01961, EC 2.7.1.1). Catalysed by hexokinase: TREAZ_1115.
  Chitobiose => N-Acetyl-D-glucosamine. Chitobiose + H2O <=> 2 N-Acetyl-D-glucosamine (R00022, EC 3.2.1.52). Catalysed by beta-N-acetylhexosaminidase: TREAZ_1113, TREAZ_2379.
  alpha-D-Glucose 6-phosphate <=> beta-D-Fructose 6-phosphate (R02740, EC 5.3.1.9). Catalysed by glucose-6-phosphate isomerase: pgi (TREAZ_0975).
  alpha-D-Glucose 6-phosphate <=> D-Fructose 6-phosphate (R13199, EC 5.3.1.9). Catalysed by glucose-6-phosphate isomerase: pgi.
  D-Glucose 1-phosphate <=> ADP-glucose. ATP + D-Glucose 1-phosphate <=> Diphosphate + ADP-glucose (R00948, EC 2.7.7.27). Catalysed by glucose-1-phosphate adenylyltransferase: glgC (TREAZ_0762).
  D-Glucose 1-phosphate <=> CDP-glucose. CTP + D-Glucose 1-phosphate <=> Diphosphate + CDP-glucose (R00956, EC 2.7.7.33). Catalysed by glucose-1-phosphate cytidylyltransferase: rfbF (TREAZ_3053).
  D-Glucose 1-phosphate => dTDP-glucose. dTTP + D-Glucose 1-phosphate <=> Diphosphate + dTDP-glucose (R02328, EC 2.7.7.24). Catalysed by glucose-1-phosphate thymidylyltransferase: rfbA (TREAZ_3038).
  Arabinan => L-Arabinose. Arabinan + H2O <=> Arabinan + L-Arabinose (R01762, EC 3.2.1.55). Catalysed by alpha-L-arabinofuranosidase: TREAZ_3111, TREAZ_3117, TREAZ_3118.
  D-Fructose => D-Fructose 6-phosphate. ATP + D-Fructose <=> ADP + D-Fructose 6-phosphate (R00760, EC 2.7.1.1, 2.7.1.4). Catalysed by hexokinase: TREAZ_1115; fructokinase: TREAZ_3106.

Compounds on the reference map, across all species:
UDP-glucose; D-Glucose; UDP-N-acetyl-alpha-D-glucosamine; UDP-alpha-D-galactose; D-Fructose 6-phosphate; D-Fructose; GDP-mannose; D-Glucose 1-phosphate; N-Acetyl-D-glucosamine; D-Mannose; UDP-glucuronate; D-Xylose; UDP-D-xylose; D-Glucuronate; UDP-N-acetyl-D-galactosamine; D-Arabinose; L-Arabinose; alpha-D-Glucose; D-Mannose 6-phosphate; GDP-L-fucose; D-Glucosamine; D-Galacturonate; D-Glucosamine 6-phosphate; N-Acetyl-D-glucosamine 6-phosphate; GDP-glucose; alpha-D-Galactose 1-phosphate; Chitin; ADP-glucose; CDP-glucose; UDP-D-galacturonate; D-Mannose 1-phosphate; N-Acetyl-D-mannosamine; alpha-D-Glucose 6-phosphate; Pectin; Chitosan; dTDP-glucose; UDP-L-arabinose; GDP-D-mannuronate; alpha-D-Galactose; L-Fucose; UDP-N-acetylmuramate; N-Acetyl-D-galactosamine; UDP-N-acetyl-D-mannosamine; UDP-apiose; Chitobiose; D-Galactosamine; GDP-L-galactose; 1,4-beta-D-Xylan; Arabinan; N-Acetylmuramate; L-Fucose 1-phosphate; UDP-alpha-D-galactofuranose; alpha-D-Xylose 1-phosphate; beta-L-Arabinose 1-phosphate; 1-Phospho-alpha-D-galacturonate; N-Acetyl-D-mannosamine 6-phosphate; N-Acetyl-alpha-D-glucosamine 1-phosphate; UDP-N-acetyl-3-(1-carboxyvinyl)-D-glucosamine; D-Glucuronate 1-phosphate; D-Glucosaminide; alpha-D-Glucosamine 1-phosphate; N-Acetyl-D-galactosamine 6-phosphate; D-Galactosamine 6-phosphate; UDP-6-sulfoquinovose; GDP-L-gulose; alpha-D-Arabinopyranose 1-phosphate; N-Acetylmuramic acid 6-phosphate; GDP-D-arabinopyranose; N-Acetyl-alpha-D-galactosamine 1-phosphate; UDP-L-arabinofuranose; 1,6-Anhydro-N-acetyl-beta-muramate; N-Acetylmuramic acid alpha-1-phosphate; alpha-D-Galactosamine 1-phosphate

This pathway is Amino sugar and nucleotide sugar metabolism - Leadbettera azotonutricia.
KEGG pathway taz00520
Class: Metabolism > Glycan biosynthesis and metabolism

Modules complete in this genome:
  GDP-Man biosynthesis, Man => GDP-Man (M01015)
  GDP-Man biosynthesis, Fru-6P => GDP-Man (M01000)

Related pathways:
  Glycolysis / Gluconeogenesis; Pentose and glucuronate interconversions; Fructose and mannose metabolism; Galactose metabolism; Ascorbate and aldarate metabolism; Starch and sucrose metabolism; Streptomycin biosynthesis; Polyketide sugar unit biosynthesis; Neomycin, kanamycin and gentamicin biosynthesis; Acarbose and validamycin biosynthesis; Biosynthesis of various nucleotide sugars; Peptidoglycan biosynthesis
